GMP biosynthesis in Enterococcus sulfureus ATCC 49903

Class: Purine metabolism. Proteins placed by automatic annotation (unreviewed entries).

Sub-pathway: GMP from XMP (L-Gln route)
Step 1 of 1: GMP synthase (glutamine-hydrolyzing) (EC 6.3.5.2). Genes: guaA (I573_01001, S0L4K8)
  XMP + L-glutamine + ATP + H2O = GMP + L-glutamate + AMP + diphosphate + 2 H(+) [RHEA:11680]
